MapMan bin: Vesicle trafficking > anterograde trafficking > vesicle tethering > TRAPP-I tethering complex > component *(TRAPPC3/BET3)
Species: Solanum tuberosum
Database: MapMan bin assignment (Mercator4 v7, UniTato)
Identifier: 22.1.3.1.3
Parent bin: Vesicle trafficking > anterograde trafficking > vesicle tethering > TRAPP-I tethering complex

Genes assigned to this bin (3):
- Soltu.DM.01G035710
- Soltu.DM.08G009580
- Soltu.DM.10G001680
